MapMan bin: RNA processing > pre-mRNA splicing > spliceosome-associated non-snRNP MOS4-associated complex (MAC) > associated components > component SYF1/MAC9
Species: Aegilops tauschii
Database: MapMan bin assignment (PLAZA 5.0)
Identifier: 16.2.5.2.5
Parent bin: RNA processing > pre-mRNA splicing > spliceosome-associated non-snRNP MOS4-associated complex (MAC) > associated components

Genes assigned to this bin (2):
- AET2Gv20290000
- AET7Gv20491900
